One subsystem of KBase model GCF_000219045.1, a genome-scale metabolic model of Francisella salina: 14 reactions and 12 genes.
The model file names no subsystems; reactions are grouped by the subsystem or pathway that their identifiers have in BiGG, VMH, KEGG or MetaCyc, so a group may be only a fragment of its pathway.

reaction | equation | compartment | EC | gene rule | PMID
L-Tyrosine:2-oxoglutarate aminotransferase | 2-Oxoglutarate + L-Tyrosine <=> L-Glutamate + p-hydroxyphenylpyruvate | cytosol | 2.6.1.1, 2.6.1.5, 2.6.1.57 | (F7308_RS04670 and F7308_RS02965 and F7308_RS02090 and F7308_RS09335 and F7308_RS06130) or F7308_RS05895 | -
chorismate pyruvate-lyase (4-hydroxybenzoate-forming) | Chorismate => Pyruvate + 4-Hydroxybenzoate | cytosol | 4.1.3.40 | F7308_RS01970 | -
solanesyl-diphosphate:4-hydroxybenzoate nonaprenyltransferase | 4-Hydroxybenzoate + Solanesyl diphosphate <=> PPi + H+ + Nonaprenyl-4-hydroxybenzoate | cytosol | 2.5.1.39 | F7308_RS01965 | -
all-trans-octaprenyl-diphosphate:4-hydroxybenzoate 3-octaprenyltransferase | 4-Hydroxybenzoate + Farnesylfarnesylgeraniol => PPi + H+ + 3-Octaprenyl-4-hydroxybenzoate | cytosol | 2.5.1.-, 2.5.1.39 | F7308_RS01965 | -
3-octaprenyl-4-hydroxybenzoate carboxy-lyase | H+ + 3-Octaprenyl-4-hydroxybenzoate => CO2 + 2-Octaprenylphenol | cytosol | 4.1.1.- | - | -
rxn03394 | NADPH + O2 + H+ + 2-Octaprenylphenol => H2O + NADP + 2-Octaprenyl-6-hydroxyphenol | cytosol | 1.14.13.- | F7308_RS02300 | -
S-adenosyl-L-methionine:3-(all-trans-octaprenyl)benzene-1,2-diol 2-O-methyltransferase | S-Adenosyl-L-methionine + 2-Octaprenyl-6-hydroxyphenol <=> S-Adenosyl-homocysteine + H+ + 2-Octaprenyl-6-methoxyphenol | cytosol | 2.1.1.222 | F7308_RS01700 | -
3-demethylubiquinone-9 3-o-methyltransferase | S-Adenosyl-L-methionine + 2-Octaprenyl-3-methyl-5-hydroxy-6-methoxy-1,4-benzoquinone <=> S-Adenosyl-homocysteine + H+ + Ubiquinone-8 | cytosol | 2.1.1.64 | F7308_RS01700 | -
Chorismate hydroxymutase | Chorismate => Isochorismate | cytosol | 5.4.4.2, 5.4.99.6 | - | -
rxn03397_c0 | S-Adenosyl-L-methionine + 2-Octaprenyl-6-methoxy-1,4-benzoquinone => S-Adenosyl-homocysteine + H+ + 2-Octaprenyl-3-methyl-6-methoxy-1,4-benzoquinone | cytosol | 2.1.1.201 | - | -
2-Octaprenyl-3-methyl-6-methoxy-1,4-benzoquinone ,NADPH2:oxygen oxidoreductase | NADPH + O2 + H+ + 2-Octaprenyl-3-methyl-6-methoxy-1,4-benzoquinone => H2O + NADP + 2-Octaprenyl-3-methyl-5-hydroxy-6-methoxy-1,4-benzoquinone | cytosol | 1.14.13.- | F7308_RS05415 | -
(1R,6R)-6-hydroxy-2-succinylcyclohexa-2,4-diene-1-carboxylate hydrolyase (2-succinylbenzoate-forming) | SHCHC => H2O + Succinylbenzoate | cytosol | 4.2.1.113 | - | -
O-Succinylbenzoate:CoA ligase (AMP-forming) | ATP + CoA + Succinylbenzoate => PPi + AMP + H+ + Succinylbenzoyl-CoA | cytosol | 6.2.1.26 | F7308_RS06625 | -
O-Succinylbenzoyl-CoA 1,4-dihydroxy-2-naphthoate-lyase | Succinylbenzoyl-CoA => CoA + 1-4-Dihydroxy-2-naphthoate | cytosol | 4.1.3.36 | - | -

Subsystem: Ubiquinone and other terpenoid-quinone biosynthesis